EMBL GEMs Terracidiphilus gabretensis S55: Valine, leucine and isoleucine degradation
Organism: Terracidiphilus gabretensis S55
5 reactions and 4 genes.
The model file names no subsystems; reactions are grouped by the subsystem or pathway that their identifiers have in BiGG, VMH, KEGG or MetaCyc, so a group may be only a fragment of its pathway.

- H2O + 2-Methylprop-2-enoyl-CoA -> (S)-3-Hydroxyisobutyryl-CoA in the cytosol. 3-hydroxyacyl-CoA dehydratase (3-hydroxyisobutyryl-CoA) (mitochondria) (EC 4.2.1.17), no gene assigned.
- H2O + Trans-2-Methylbut-2-enoyl-CoA <-> (S)-3-Hydroxy-2-methylbutyryl-CoA in the cytosol. 2 Methylprop 2 enoyl CoA  2 Methylbut 2 enoyl CoA (EC 4.2.1.17), encoded by WP_058185534.1.
- NAD+ + (S)-3-Hydroxy-2-methylbutyryl-CoA <-> H+ + NADH + 2-Methyl-3-acetoacetyl-CoA in the cytosol. 3 hydroxyacyl CoA dehydrogenase  2 Methylacetoacetyl CoA (EC 1.1.1.35), encoded by WP_058188329.1.
- CoA + 2-Methyl-3-acetoacetyl-CoA -> Acetyl-CoA + Propanoyl-CoA in the cytosol. 2-Methylacetyl-CoA thiolase (EC 2.3.1.9), encoded by WP_058186199.1 or WP_058188332.1.
- (S)-3-Methyl-2-oxopentanoate + CoA + NAD+ -> CO2 + NADH + 2-Methylbutanoyl-CoA in the cytosol. 2-oxoisovalerate dehydrogenase (acylating; 3-methyl-2-oxopentanoate) (EC 1.2.1.25), no gene assigned.

Genes: WP_058185534.1, WP_058188329.1, WP_058186199.1, WP_058188332.1